# Virion - Hepatitis viruses - Centruroides sculpturatus (bark scorpion)
KEGG pathway cscu03272
Organism: Centruroides sculpturatus (bark scorpion) (Eukaryotes > Animals > other Arthropods > Chelicerates)
Genes are placed on KEGG's reference pathway by orthology. The organism may not use every step.
Class: Genetic Information Processing > Information processing in viruses

[Genes]
* 111623507: epidermal growth factor receptor-like isoform X1 [K04361; EC 2.7.10.1]
* 111618194: scavenger receptor class [K13885]
* 111633469: CD9 antigen-like isoform X1 [K06508]
* 111627613: 23 kDa integral membrane protein-like [K06460]
* 111629702: CD9 antigen-like [K06460]
* 111629703: CD9 antigen-like [K06460]
* 111640945: 23 kDa integral membrane protein-like [K06460]
* 111634354: lysosome-associated membrane glycoprotein 1-like [K06528]
* ALiX (111634805): programmed cell death 6-interacting protein-like [K12200]
* 111625759: IST1 homolog [K19476]
* 111638776: IST1 homolog [K19476]
* 111627815: charged multivesicular body protein 1a-like [K12197]
* Chmp1 (111638938): charged multivesicular body protein 1b-like [K12197]
* shrb (111639720): charged multivesicular body protein 4b-like [K12194]
* 111631596: charged multivesicular body protein 7-like [K15053]
* Vps4 (111629280): vacuolar protein sorting-associated protein 4B-like [K12196]
* 111629384: CD63 antigen-like isoform X1 [K06497]
* 111629428: CD63 antigen-like isoform X1 [K06497]
* 111629453: CD63 antigen-like isoform X1 [K06497]
* 111629611: leukocyte surface antigen CD53-like [K06497]
* 111629628: CD63 antigen-like isoform X1 [K06497]
* TSG101 (111624533): tumor susceptibility gene 101 protein-like isoform X1 [K12183]
